L-proline biosynthesis in Merops nubicus

Class: Amino-acid biosynthesis. Proteins placed by automatic annotation (unreviewed entries).

Sub-pathway: L-glutamate 5-semialdehyde from L-ornithine
Step 1 of 1: ornithine aminotransferase (EC 2.6.1.13). Genes: N331_00949 (A0A091RQ87)
  a 2-oxocarboxylate + L-ornithine = L-glutamate 5-semialdehyde + an L-alpha-amino acid [RHEA:13877]
  L-ornithine + 2-oxoglutarate = L-glutamate 5-semialdehyde + L-glutamate [RHEA:25160]
